Organism: Lysinibacter cavernae. Proteins placed by automatic annotation (unreviewed entries).

Sub-pathway: IMP from hypoxanthine
Step 1 of 1: hypoxanthine phosphoribosyltransferase (EC 2.4.2.8). Genes: FHX76_002181 (A0A7X5R246)
  IMP + diphosphate = hypoxanthine + 5-phospho-alpha-D-ribose 1-diphosphate [RHEA:17973]
  GMP + diphosphate = guanine + 5-phospho-alpha-D-ribose 1-diphosphate [RHEA:25424]

Pathway: IMP biosynthesis via salvage pathway (purine metabolism) in Lysinibacter cavernae.
